Gut microbiome atlas model msp_0290: Xylene degradation
Organism: Anaeromassilibacillus sp. Marseille-P3876 (metagenomic species pangenome msp_0290)
4 reactions.
The model file names no subsystems; reactions are grouped by the subsystem or pathway that their identifiers have in BiGG, VMH, KEGG or MetaCyc, so a group may be only a fragment of its pathway.

1. 3-Methylcatechol:oxygen 2,3-oxidoreductase(decyclizing), EC 1.13.11.2
   O2 + 3-Methylcatechol → H+ + 2-Hydroxy-6-oxo-hept-2,4-dienoate  (cytosol)

2. rxn03562, EC 1.13.11.-
   O2 + 2,3-Dihydroxy-p-cumate → H+ + 2-Hydroxy-3-carboxy-6-oxo-7-methylocta-2,4-dienoate  (cytosol)

3. 4-Methylcatechol:oxygen 2,3-oxidoreductase(decyclizing), EC 1.13.11.2
   O2 + 4-Methylcatechol → H+ + 2-Hydroxy-5-methyl-cis,cis-muconic semialdehyde  (cytosol)

4. 2-Hydroxy-5-methyl-cis,cis-muconic-semialdehyde formylhydrolase, EC 3.7.1.9
   H2O + 2-Hydroxy-5-methyl-cis,cis-muconic semialdehyde → Formate + H+ + 2-Hydroxy-cis-hex-2,4-dienoate  (cytosol)